# Teichoic acid biosynthesis - Lentilactobacillus buchneri subsp. silagei CD034
KEGG pathway lbn00552
Organism: Lentilactobacillus buchneri subsp. silagei CD034 (Prokaryotes > Bacteria > Bacilli > Lentilactobacillus)
Derived from the reference map by orthology, which does not show that the pathway is active here.
Class: Metabolism > Glycan biosynthesis and metabolism

Reactions
  CDP-choline + (FucNAc4N)1 (GalNAc)2 (Glc)1 (Rib-ol)1 (P)1 (PP-Und)1 => (Cho)1 (FucNAc4N)1 (GalNAc)2 (Glc)1 (Rib-ol)1 (P)2 (PP-Und)1. CDP-choline + G13199 <=> CMP + G13200 (R12821, EC 2.7.8.-). Catalysed by lipopolysaccharide cholinephosphotransferase: licd1 (LBUCD034_1233), licd3 (LBUCD034_1417).
  di-trans,poly-cis-Undecaprenyl diphosphate => di-trans,poly-cis-Undecaprenyl phosphate. di-trans,poly-cis-Undecaprenyl diphosphate + H2O <=> di-trans,poly-cis-Undecaprenyl phosphate + Orthophosphate (R05627, EC 3.6.1.27). Catalysed by undecaprenyl-diphosphatase: uppP (LBUCD034_2412).
  D-Alanine + (DAG)1 (Glc)2 (GlcNAc)1 (Gro)2 (*)1 (P)2 => (Ala)1 (DAG)1 (Glc)2 (GlcNAc)1 (Gro)2 (*)1 (P)2. ATP + D-Alanine + G13185 <=> AMP + Diphosphate + G13186 (R12812, EC 6.1.1.13). Catalysed by D-alanine--poly(phosphoribitol) ligase subunit 1: dltA (LBUCD034_0133); membrane protein involved in D-alanine export: dltB (LBUCD034_0134); D-alanine transfer protein: dltd1 (LBUCD034_0136); D-alanine--poly(phosphoribitol) ligase subunit 2: dltC (LBUCD034_0135).
  D-Alanine + (DAG)1 (Gal)2 (Glc)1 (Gro)2 (*)1 (P)2 => (Ala)1 (DAG)1 (Gal)2 (Glc)1 (Gro)2 (*)1 (P)2. ATP + D-Alanine + G13192 <=> AMP + Diphosphate + G13193 (R12904, EC 6.1.1.13). Catalysed by D-alanine--poly(phosphoribitol) ligase subunit 1: dltA; membrane protein involved in D-alanine export: dltB; D-alanine transfer protein: dltd1; D-alanine--poly(phosphoribitol) ligase subunit 2: dltC.
  UDP-N-acetyl-D-glucosamine + di-trans,poly-cis-Undecaprenyl phosphate => N-Acetyl-alpha-D-glucosaminyl-diphospho-ditrans,octacis-undecaprenol. UDP-N-acetyl-D-glucosamine + di-trans,poly-cis-Undecaprenyl phosphate <=> N-Acetyl-alpha-D-glucosaminyl-diphospho-ditrans,octacis-undecaprenol + UMP (R12859, EC 2.7.8.33). Catalysed by UDP-GlcNAc:undecaprenyl-phosphate/decaprenyl-phosphate GlcNAc-1-phosphate transferase: tagO (LBUCD034_1484).
  N-Acetyl-alpha-D-glucosaminyl-diphospho-ditrans,octacis-undecaprenol + UDP-N-acetyl-D-mannosamine => N-Acetyl-beta-D-mannosaminyl-(1->4)-N-acetyl-alpha-D-glucosaminyl-diphospho-ditrans,octacis-undecaprenol. UDP-N-acetyl-D-mannosamine + N-Acetyl-alpha-D-glucosaminyl-diphospho-ditrans,octacis-undecaprenol <=> N-Acetyl-beta-D-mannosaminyl-(1->4)-N-acetyl-alpha-D-glucosaminyl-diphospho-ditrans,octacis-undecaprenol + UDP (R06129, EC 2.4.1.187). Catalysed by N-acetylglucosaminyldiphosphoundecaprenol N-acetyl-beta-D-mannosaminyltransferase: tagA (LBUCD034_1551).
  N-Acetyl-beta-D-mannosaminyl-(1->4)-N-acetyl-alpha-D-glucosaminyl-diphospho-ditrans,octacis-undecaprenol + CDP-glycerol => 4-O-[(2R)-1-Glycerophospho]-N-acetyl-beta-D-mannosaminyl-(1->4)-N-acetyl-alpha-D-glucosaminyl-diphospho-ditrans,octacis-undecaprenol. CDP-glycerol + N-Acetyl-beta-D-mannosaminyl-(1->4)-N-acetyl-alpha-D-glucosaminyl-diphospho-ditrans,octacis-undecaprenol <=> CMP + 4-O-[(2R)-1-Glycerophospho]-N-acetyl-beta-D-mannosaminyl-(1->4)-N-acetyl-alpha-D-glucosaminyl-diphospho-ditrans,octacis-undecaprenol (R12860, EC 2.7.8.44). Catalysed by teichoic acid glycerol-phosphate primase: tagB (LBUCD034_1141).
  CDP-glycerol + 4-O-[(2R)-1-Glycerophospho]-N-acetyl-beta-D-mannosaminyl-(1->4)-N-acetyl-alpha-D-glucosaminyl-diphospho-ditrans,octacis-undecaprenol => PolyGroP-WTA. n CDP-glycerol + 4-O-[(2R)-1-Glycerophospho]-N-acetyl-beta-D-mannosaminyl-(1->4)-N-acetyl-alpha-D-glucosaminyl-diphospho-ditrans,octacis-undecaprenol <=> n CMP + PolyGroP-WTA (R12861, EC 2.7.8.12). Catalysed by CDP-glycerol glycerophosphotransferase: tagf1 (LBUCD034_1143), tagf3 (LBUCD034_1700).
  PolyGroP-WTA + UDP-D-glucose => alpha-Glycosylated WTA. n UDP-D-glucose + PolyGroP-WTA <=> n UDP + alpha-Glycosylated WTA (R12862, EC 2.4.1.52). Catalysed by poly(glycerol-phosphate) alpha-glucosyltransferase: LBUCD034_2263.
  D-Alanine + alpha-Glycosylated WTA => (Ala)1 (Glc)1 (GlcNAc)1 (Gro)2 (ManNAc)1 (*)1 (P)2 (PP-Und)1. ATP + D-Alanine + alpha-Glycosylated WTA <=> AMP + Diphosphate + G13180 (R12863, EC 6.1.1.13). Catalysed by D-alanine--poly(phosphoribitol) ligase subunit 1: dltA; membrane protein involved in D-alanine export: dltB; D-alanine transfer protein: dltd1; D-alanine--poly(phosphoribitol) ligase subunit 2: dltC.
  D-Alanine + beta-Glycosylated WTA => (Ala)1 (Glc)1 (GlcNAc)1 (Gro)1 (ManNAc)1 (Rib-ol)2 (*)1 (P)3 (PP-Und)1. ATP + D-Alanine + beta-Glycosylated WTA <=> AMP + Diphosphate + G13171 (R12867, EC 6.1.1.13). Catalysed by D-alanine--poly(phosphoribitol) ligase subunit 1: dltA; membrane protein involved in D-alanine export: dltB; D-alanine transfer protein: dltd1; D-alanine--poly(phosphoribitol) ligase subunit 2: dltC.
  D-Alanine + alpha-O-GlcNAcylated WTA => (Ala)1 (GlcNAc)2 (Gro)2 (ManNAc)1 (Rib-ol)1 (*)1 (P)3 (PP-Und)1. ATP + D-Alanine + alpha-O-GlcNAcylated WTA <=> AMP + Diphosphate + G13175 (R12871, EC 6.1.1.13). Catalysed by D-alanine--poly(phosphoribitol) ligase subunit 1: dltA; membrane protein involved in D-alanine export: dltB; D-alanine transfer protein: dltd1; D-alanine--poly(phosphoribitol) ligase subunit 2: dltC.
  D-Alanine + beta-O-GlcNAcylated WTA => (Ala)1 (GlcNAc)2 (Gro)2 (ManNAc)1 (Rib-ol)1 (*)1 (P)3 (PP-Und)1. ATP + D-Alanine + beta-O-GlcNAcylated WTA <=> AMP + Diphosphate + G13177 (R12873, EC 6.1.1.13). Catalysed by D-alanine--poly(phosphoribitol) ligase subunit 1: dltA; membrane protein involved in D-alanine export: dltB; D-alanine transfer protein: dltd1; D-alanine--poly(phosphoribitol) ligase subunit 2: dltC.
  D-Alanine + (GlcNAc)2 (Gro)2 (ManNAc)1 (Rib-ol)1 (*)1 (P)3 (PP-Und)1 => (Ala)1 (GlcNAc)2 (Gro)2 (ManNAc)1 (Rib-ol)1 (*)1 (P)3 (PP-Und)1. ATP + D-Alanine + G13178 <=> AMP + Diphosphate + G13179 (R12875, EC 6.1.1.13). Catalysed by D-alanine--poly(phosphoribitol) ligase subunit 1: dltA; membrane protein involved in D-alanine export: dltB; D-alanine transfer protein: dltd1; D-alanine--poly(phosphoribitol) ligase subunit 2: dltC.
  Phosphatidylglycerol + Glc2-DAG => GroP-Glc2DAG. Phosphatidylglycerol + Glc2-DAG <=> 1,2-Diacyl-sn-glycerol + GroP-Glc2DAG (R12900, EC 2.7.8.20). Catalysed by lipoteichoic acid synthase: LBUCD034_0528, LBUCD034_1688.
  Phosphatidylglycerol + GroP-Glc2DAG => Polyglycerolphosphate lipoteichoic acid. n Phosphatidylglycerol + GroP-Glc2DAG <=> n 1,2-Diacyl-sn-glycerol + Polyglycerolphosphate lipoteichoic acid (R12901). Catalysed by lipoteichoic acid synthase: LBUCD034_0528, LBUCD034_1688.
  UDP-D-glucose + 1,2-Diacyl-sn-glycerol => alpha-Glc-DAG. UDP-D-glucose + 1,2-Diacyl-sn-glycerol <=> UDP + alpha-Glc-DAG (R12902, EC 2.4.1.337). Catalysed by 1,2-diacylglycerol 3-alpha-glucosyltransferase: LBUCD034_1691.
  UDP-D-galactose + alpha-Glc-DAG => GalGlc-DAG. UDP-D-galactose + alpha-Glc-DAG <=> UDP + GalGlc-DAG (R12903, EC 2.4.1.-). Catalysed by 1,2-diacylglycerol-3-alpha-glucose alpha-1,2-galactosyltransferase: cpoA (LBUCD034_1690).
  Phosphatidylglycerol + GroP-Gal-Glc-DAG => Polyglycerolphosphate lipoteichoic acid. n Phosphatidylglycerol + GroP-Gal-Glc-DAG <=> n 1,2-Diacyl-sn-glycerol + Polyglycerolphosphate lipoteichoic acid (R12813). Catalysed by lipoteichoic acid synthase: LBUCD034_0528, LBUCD034_1688.

Other genes on the map
  LBUCD034_1536: transcriptional regulator, LytR family [K01005; EC 2.7.8.-]
  epsA (LBUCD034_p0021): LytR family transcriptional regulator [K01005; EC 2.7.8.-]
